Organism: Chryseomicrobium excrementi. Proteins placed by automatic annotation (unreviewed entries).

Sub-pathway: adenosylcobalamin from cob(II)yrinate a,c-diamide
Step 2 of 7: corrinoid adenosyltransferase (EC 2.5.1.17). Genes: CQS04_07320 (A0A2M9F1E9)
  2 cob(II)yrinate a,c diamide + reduced [electron-transfer flavoprotein] + 2 ATP = 2 adenosylcob(III)yrinate a,c-diamide + 2 triphosphate + oxidized [electron-transfer flavoprotein] + 3 H(+) [RHEA:11528]
  2 cob(II)alamin + reduced [electron-transfer flavoprotein] + 2 ATP = 2 adenosylcob(III)alamin + 2 triphosphate + oxidized [electron-transfer flavoprotein] + 3 H(+) [RHEA:28671]
Step 2 of 7: corrinoid adenosyltransferase (EC 2.5.1.17). Genes: CQS04_06580 (A0A2M9F037)
  2 cob(II)alamin + reduced [electron-transfer flavoprotein] + 2 ATP = 2 adenosylcob(III)alamin + 2 triphosphate + oxidized [electron-transfer flavoprotein] + 3 H(+) [RHEA:28671]
  2 cob(II)yrinate a,c diamide + reduced [electron-transfer flavoprotein] + 2 ATP = 2 adenosylcob(III)yrinate a,c-diamide + 2 triphosphate + oxidized [electron-transfer flavoprotein] + 3 H(+) [RHEA:11528]
Step 5 of 7: adenosylcobinamide-phosphate guanylyltransferase (EC 2.7.7.62); adenosylcobinamide kinase (EC 2.7.1.156). Genes: CQS04_07305 (A0A2M9F0G8)
  adenosylcob(III)inamide phosphate + GTP + H(+) = adenosylcob(III)inamide-GDP + diphosphate [RHEA:22712]
  adenosylcob(III)inamide + ATP = adenosylcob(III)inamide phosphate + ADP + H(+) [RHEA:15769]
  adenosylcob(III)inamide + GTP = adenosylcob(III)inamide phosphate + GDP + H(+) [RHEA:15765]
Step 7 of 7: adenosylcobinamide-GDP ribazoletransferase (EC 2.7.8.26). Genes: cobS (CQS04_07300, A0A2M9F0G4)
  alpha-ribazole 5'-phosphate + adenosylcob(III)inamide-GDP = adenosylcob(III)alamin 5'-phosphate + GMP + H(+) [RHEA:23560]
  alpha-ribazole + adenosylcob(III)inamide-GDP = adenosylcob(III)alamin + GMP + H(+) [RHEA:16049]

Not placed at a step:
Other members. Genes: CQS04_07290 (A0A2M9F0G2)

Pathway: adenosylcobalamin biosynthesis (cofactor biosynthesis) in Chryseomicrobium excrementi.
